Organism: Setaria italica
Source: MapMan bin assignment (PLAZA 5.0)

Genes assigned to this bin (1):
- Seita.9G051200

MapMan bin: Protein translocation > mitochondrion > inner mitochondrion membrane TIM translocation system > component Tim44
Identifier: 23.2.3.3
Parent bin: Protein translocation > mitochondrion > inner mitochondrion membrane TIM translocation system
